A KEGG organism pathway
Organism: Deinococcus grandis (Prokaryotes > Bacteria > Deinococcota > Deinococcus)
The steps and any description are KEGG's general ones. This genome's genes are matched to them by orthology.

Genes:
DEGR_04830: hypothetical protein [K03685; EC 3.1.26.3]
DEGR_02730: serine/threonine protein kinase [K07178; EC 2.7.11.1]

This pathway is Ribosome biogenesis in eukaryotes - Deinococcus grandis.
KEGG pathway dga03008
Class: Genetic Information Processing > Translation
